MapMan bin: Vesicle trafficking > exocytic trafficking > exocytosis regulation
Species: Populus trichocarpa
Database: MapMan bin assignment (PLAZA 5.0)
Identifier: 22.5.2
Parent bin: Vesicle trafficking > exocytic trafficking
Child terms with annotated genes: Vesicle trafficking > exocytic trafficking > exocytosis regulation > Exocyst-associated SCD complex (7); Vesicle trafficking > exocytic trafficking > exocytosis regulation > regulatory protein (SCAMP) (7); Vesicle trafficking > exocytic trafficking > exocytosis regulation > regulatory protein (NERD1) (2)

Vesicle trafficking > exocytic trafficking > exocytosis regulation > Exocyst-associated SCD complex (7):
LOC7487096 LOC7456638 LOC7453856 LOC18098884 LOC18103822 LOC7482816 LOC7496535

Vesicle trafficking > exocytic trafficking > exocytosis regulation > regulatory protein (SCAMP) (7):
LOC7485580, LOC7465159, LOC18108591, LOC7494346, LOC7490800, LOC18094097, LOC7497391

Vesicle trafficking > exocytic trafficking > exocytosis regulation > regulatory protein (NERD1) (2):
LOC7468882 LOC7480155
